Pathway: Sulfur relay system - Urechidicola croceus
KEGG pathway lul04122
Organism: Urechidicola croceus (Prokaryotes > Bacteria > Bacteroidota > Urechidicola)
Genes are placed on KEGG's reference pathway by orthology. The organism may not use every step.
Only part of this genome's gene assignments is listed here.
Class: Genetic Information Processing > Folding, sorting and degradation

Ubiquitin and ubiquitin-like proteins (Ubls) are signalling messengers that control many cellular functions, such as cell proliferation, apoptosis, and DNA repair. It is suggested that Ub-protein modification evolved from prokaryotic sulfurtransfer systems. Molybdenum cofactor (Moco) and thiamin are sulfur-containing cofactors whose biosynthesis includes a key sulfur transfer step that uses unique sulfur carrier proteins, MoaD and ThiS. Ubiquitin, MoaD, and ThiS are all structurally related proteins whose C-termini are activated through adenylation by homologous E1-like enzymes. s2T biosynthesis may share similar chemistry with Moco and thiamin synthesis. In Saccharomyces cerevisiae, Urm1 and Uba4 function as part of a ubl protein conjugation system, though they have sequence homology to bacterial sulfur-transfer enzymes and the ability to function in sulfur transfer.

Genes:
  LPB138_04525: tRNA 2-thiouridine(34) synthase MnmA [K00566; EC 2.8.1.13]
  LPB138_09430: molybdenum cofactor biosynthesis protein MoaE [K03635; EC 2.8.1.12]
  LPB138_09405: molybdenum cofactor biosynthesis protein C [K03637; EC 4.6.1.17]
  LPB138_02285: cysteine desulfurase [K04487; EC 2.8.1.7]
